Glycerol degradation via glycerol kinase pathway in Arsenicicoccus cauae

Class: Polyol metabolism. Proteins placed by automatic annotation (unreviewed entries).

Sub-pathway: sn-glycerol 3-phosphate from glycerol
Step 1 of 1: glycerol kinase (EC 2.7.1.30). Genes: glpK (GGG17_08650, A0A6I3IEE7)
  glycerol + ATP = sn-glycerol 3-phosphate + ADP + H(+) [RHEA:21644]
